# DNA damage response > DNA repair polymerase activities > DNA polymerase zeta heterodimer > processivity subunit REV7

Organism: Trifolium pratense
Source: MapMan bin assignment (PLAZA 5.0)

Genes assigned to this bin (1):
- TPR.G9744

Identifier: 14.2.6.2
Parent bin: DNA damage response > DNA repair polymerase activities > DNA polymerase zeta heterodimer
